# Sulfur relay system - Exiguobacterium alkaliphilum
KEGG pathway eap04122
Organism: Exiguobacterium alkaliphilum (Prokaryotes > Bacteria > Bacilli > Exiguobacterium)
The steps and any description are KEGG's general ones. This genome's genes are matched to them by orthology.
Class: Genetic Information Processing > Folding, sorting and degradation

Interactions and regulation (reference wiring, genes placed by orthology)
* Key: -> activation, -| inhibition, => induced expression, =| repressed expression, --- binding, -+- dissociation, ..> indirect effect, -/- lost interaction, ... state change.
* KB235_11870 [iscS]/KB235_12020 [iscS] -> KB235_13165 [TST]
* KB235_11870 [iscS]/KB235_12020 [iscS] -> KB235_15495 [moeB]/KB235_15540 [moeB]

Genes
* KB235_11870: cysteine desulfurase [K04487; EC 2.8.1.7]
* KB235_12020: aminotransferase class V-fold PLP-dependent enzyme [K04487; EC 2.8.1.7]
* KB235_13165: sulfurtransferase [K01011; EC 2.8.1.1, 2.8.1.2]
* mnmA (KB235_11865): tRNA 2-thiouridine(34) synthase MnmA [K00566; EC 2.8.1.13]
* KB235_15495: ThiF family adenylyltransferase [K21029; EC 2.7.7.80]
* KB235_15540: ThiF family adenylyltransferase [K21029; EC 2.7.7.80]
